Pathway: RNA polymerase - Hyphomicrobium sp. MC1
KEGG pathway hmc03020
Organism: Hyphomicrobium sp. MC1 (Prokaryotes > Bacteria > Alphaproteobacteria > Hyphomicrobium)
Genes are placed on KEGG's reference pathway by orthology. The organism may not use every step.
Class: Genetic Information Processing > Transcription

Genes
- rpoB (HYPMC_2583): RNA polymerase, beta subunit [K03043; EC 2.7.7.6]
- rpoC (HYPMC_2582): RNA polymerase, beta prime subunit [K03046; EC 2.7.7.6]
- rpoA (HYPMC_2549): DNA-directed RNA polymerase, alpha subunit [K03040; EC 2.7.7.6]
- rpoZ (HYPMC_1172): DNA-directed RNA polymerase omega chain (RNAP omega subunit) (Transcriptase omega chain) (RNA polymerase omega subunit) [K03060; EC 2.7.7.6]
